MapMan bin: RNA processing > organelle machinery > RNA modification > C-to-U RNA editing > PPR-type RNA editing factor activities > RNA editing factor (DOT4)
Species: Oryza sativa ssp. japonica
Database: MapMan bin assignment (PLAZA 5.0)
Identifier: 16.11.3.3.4.59
Parent bin: RNA processing > organelle machinery > RNA modification > C-to-U RNA editing > PPR-type RNA editing factor activities

Genes assigned to this bin (1):
- LOC4327084 (pentatricopeptide repeat-containing protein DOT4, chloroplastic)
